A KEGG organism pathway
Organism: Mus pahari (shrew mouse) (Eukaryotes > Animals > Mammals > Rodents)
The steps and any description are KEGG's general ones. This genome's genes are matched to them by orthology.

Interactions and regulation (reference wiring, genes placed by orthology)
* Key: -> activation, -| inhibition, => induced expression, =| repressed expression, --- binding, -+- dissociation, ..> indirect effect, -/- lost interaction, ... state change.
* Egf -> Egfr group (Egfr, Pdgfra, Pdgfrb, Kit, Insr)
* Egfr group -> Grb2; Shc1 group (Shc1, Shc2, Shc3, Shc4); Gab1/Gab2; Ptpn11; Pik3ca group (Pik3ca, Pik3cd, Pik3cb, Pik3r3, Pik3r1, Pik3r2)
* Shc1 group -> Sos2/Sos1
* Sos2/Sos1 -> Hras group (Hras, Kras, Nras, Mras, Rras, Rras2, 110318967 [HRAS], 110333346 [HRAS], 110338480 [HRAS])
* Hras group -> Ralgds
* Ralgds -> Rala/Ralb
* Rala/Ralb -> Pld1/Pld2
* Pld1/Pld2 -> Phosphatidate
* Phosphatidate -> Mtor; Sphk2/Sphk1; Raf1; Pip5k1b/Pip5k1a/Pip5k1c
* Raf1 -> Map2k1/Map2k2 (phosphorylation)
* Map2k1/Map2k2 -> Mapk3/Mapk1 (phosphorylation)
* Sphk2/Sphk1 -> Sphingosine 1-phosphate
* Pip5k1b/Pip5k1a/Pip5k1c -> 1-Phosphatidyl-D-myo-inositol 4,5-bisphosphate
* 1-Phosphatidyl-D-myo-inositol 4,5-bisphosphate -> Pld1/Pld2
* Grb2 -> Sos2/Sos1
* Ptpn11 -> Sos2/Sos1
* Gab1/Gab2 -> Sos2/Sos1
* Pik3ca group -> Phosphatidylinositol-3,4,5-trisphosphate
* Phosphatidylinositol-3,4,5-trisphosphate -> Akt2/Akt3/Akt1; Arf1 group (Arf1, Arf6, 110320355 [ARF1_2], 110331324 [ARF1_2]); Rhoa/110326378 [RHOA]
* Akt2/Akt3/Akt1 -| Tsc1/Tsc2 (phosphorylation)
* Tsc1/Tsc2 -| Rheb
* Rheb -> Mtor
* Rhoa/110326378 [RHOA] -> Pld1/Pld2
* Arf1 group -> Pld1/Pld2
* Pdgfa group (Pdgfa, Pdgfb, Pdgfc, Pdgfd) -> Egfr group
* Kitlg -> Egfr group
* 110326410 [INS]/110333420 [INS] -> Egfr group
* Plcg1/Plcg2 -> D-myo-Inositol 1,4,5-trisphosphate; Diacylglycerol
* Diacylglycerol -> Prkca
* Prkca -> Pld1/Pld2
* F2 -> Agtr1 group (Agtr1, F2r, Grm1, Grm2, Grm3, Grm4, Grm5, Grm6, Grm7, Grm8, Avpr1a, Avpr1b, Avpr2, Lpar1, Lpar2, Lpar3, Lpar4, Lpar5, Lpar6, Ptgfr, Cxcr2, 110333989 [AGTR1], 110321940 [CXCR1])
* Agtr1 group -> Plcb4 group (Plcb4, Plcb2, Plcb1, Plcb3) (indirect effect)
* Agtr1 group -> Gna12; Gna13; 110317699 [GNAS]/110317700 [GNAS]
* Gna12 -> Ptk2b
* Ptk2b -> Rhoa/110326378 [RHOA]
* Plcb4 group -> Diacylglycerol
* 110317699 [GNAS]/110317700 [GNAS] -> Adcy1 group (Adcy1, Adcy2, Adcy3, Adcy4, Adcy5, Adcy6, Adcy7, Adcy8, Adcy9)
* Adcy1 group -> 3',5'-Cyclic AMP
* 3',5'-Cyclic AMP -> Rapgef3/Rapgef4
* Rapgef3/Rapgef4 -> Rras/Rras2
* Rras/Rras2 -> Pld1/Pld2
* Gna13 -> Pik3cg/Pik3r5/Pik3r6
* Pik3cg/Pik3r5/Pik3r6 -> Phosphatidylinositol-3,4,5-trisphosphate
* Phosphatidylinositol-3,4,5-trisphosphate -> Cyth2 group (Cyth2, Cyth1, Cyth4, Cyth3)
* Cyth2 group -> Arf1/110320355 [ARF1_2]/110331324 [ARF1_2]
* Arf1/110320355 [ARF1_2]/110331324 [ARF1_2] -> Pld1/Pld2
* Agt -> Agtr1 group
* Fcer1a/Ms4a2/Fcer1g -> Fyn; Syk
* Fyn -> Gab2 (phosphorylation)
* Gab2 -> Pik3ca group
* Syk -> Gab2 (phosphorylation)
* Avp -> Agtr1 group
* Prostaglandin F2alpha -> Agtr1 group
* 1-Acyl-sn-glycerol 3-phosphate -> Agtr1 group
* L-Glutamate -> Agtr1 group

Genes
* Pip5k1b (110316115): phosphatidylinositol 4-phosphate 5-kinase type-1 beta isoform X1 [K00889; EC 2.7.1.68]
* Pip5k1a (110320843): phosphatidylinositol 4-phosphate 5-kinase type-1 alpha [K00889; EC 2.7.1.68]
* Pip5k1c (110326224): phosphatidylinositol 4-phosphate 5-kinase type-1 gamma isoform X1 [K00889; EC 2.7.1.68]
* Dgkk (110314050): diacylglycerol kinase kappa [K00901; EC 2.7.1.107]
* Dgki (110316028): diacylglycerol kinase iota isoform X1 [K00901; EC 2.7.1.107]
* Dgkz (110319038): diacylglycerol kinase zeta isoform X1 [K00901; EC 2.7.1.107]
* Dgkd (110322268): diacylglycerol kinase delta isoform X1 [K00901; EC 2.7.1.107]
* Dgkb (110324186): diacylglycerol kinase beta isoform X1 [K00901; EC 2.7.1.107]
* Dgkh (110325282): diacylglycerol kinase eta isoform X1 [K00901; EC 2.7.1.107]
* Dgka (110326436): diacylglycerol kinase alpha [K00901; EC 2.7.1.107]
* Dgkg (110329525): diacylglycerol kinase gamma isoform X1 [K00901; EC 2.7.1.107]
* Dgkq (110330508): diacylglycerol kinase theta [K00901; EC 2.7.1.107]
* Dgke (110331977): diacylglycerol kinase epsilon [K00901; EC 2.7.1.107]
* Pik3ca (110319750): phosphatidylinositol 4,5-bisphosphate 3-kinase catalytic subunit alpha isoform isoform X1 [K00922; EC 2.7.1.153]
* Pik3cd (110323448): phosphatidylinositol 4,5-bisphosphate 3-kinase catalytic subunit delta isoform isoform X1 [K00922; EC 2.7.1.153]
* Pik3cb (110327251): phosphatidylinositol 4,5-bisphosphate 3-kinase catalytic subunit beta isoform isoform X1 [K00922; EC 2.7.1.153]
* Plpp3 (110323294): phospholipid phosphatase 3 [K01080; EC 3.1.3.4, 3.1.3.113, 3.1.3.114, 3.1.3.115]
* Plpp2 (110326500): phospholipid phosphatase 2 isoform X1 [K01080; EC 3.1.3.4, 3.1.3.113, 3.1.3.114, 3.1.3.115]
* Plpp1 (110328777): phospholipid phosphatase 1 isoform X1 [K01080; EC 3.1.3.4, 3.1.3.113, 3.1.3.114, 3.1.3.115]
* Pld1 (110320262): phospholipase D1 isoform X1 [K01115; EC 3.1.4.4]
* Pld2 (110331978): LOW QUALITY PROTEIN: phospholipase D2 [K01115; EC 3.1.4.4]
* Plcg1 (110319649): 1-phosphatidylinositol 4,5-bisphosphate phosphodiesterase gamma-1 isoform X1 [K01116; EC 3.1.4.11]
* F2 (110319115): prothrombin isoform X1 [K01313; EC 3.4.21.5]
* Dnm1 (110318860): dynamin-1 isoform X1 [K01528; EC 3.6.5.5]
* Dnm3 (110322352): dynamin-3 isoform X1 [K01528; EC 3.6.5.5]
* Pik3r3 (110322865): phosphatidylinositol 3-kinase regulatory subunit gamma isoform X1 [K02649]
* Pik3r1 (110328811): phosphatidylinositol 3-kinase regulatory subunit alpha isoform X1 [K02649]
* Pik3r2 (110336420): phosphatidylinositol 3-kinase regulatory subunit beta [K02649]
* Prkca (110332714): protein kinase [K02677; EC 2.7.11.13]
* 110318967: GTPase HRas-like isoform X1 [K02833]
* Hras (110319567): GTPase HRas [K02833]
* 110333346: GTPase HRas-like [K02833]
* 110338480: GTPase HRas-like [K02833]
* Sos2 (110324314): son of sevenless homolog 2 isoform X1 [K03099]
* Sos1 (110335780): son of sevenless homolog 1 [K03099]
* F2r (110328985): proteinase-activated receptor 1 [K03914]
* Agtr1 (110320654): type-1 angiotensin II receptor [K04166]
* 110333989: type-1A angiotensin II receptor [K04166]
* 110321940: C-X-C chemokine receptor type 1 [K04175]
* Avpr1a (110326927): vasopressin V1a receptor [K04226]
* Avpr1b (110322582): vasopressin V1b receptor [K04227]
* Avpr2 (110313418): vasopressin V2 receptor isoform X1 [K04228]
* Ptgfr (110320746): prostaglandin F2-alpha receptor [K04262]
* Lpar6 (110325234): lysophosphatidic acid receptor 6 [K04273]
* Lpar4 (110313491): lysophosphatidic acid receptor 4 [K04275]
* Lpar1 (110322872): lysophosphatidic acid receptor 1 isoform X1 [K04289]
* Lpar2 (110336830): lysophosphatidic acid receptor 2 [K04291]
* Lpar3 (110320673): lysophosphatidic acid receptor 3 [K04294]
* Gna12 (110312844): guanine nucleotide-binding protein subunit alpha-12 isoform X1 [K04346]
* Rapgef4 (110318780): rap guanine nucleotide exchange factor 4 isoform X1 [K04351]
* Egf (110320006): pro-epidermal growth factor isoform X1 [K04357]
* Pdgfa (110312881): platelet-derived growth factor subunit [K04359]
* Egfr (110330480): epidermal growth factor receptor isoform X1 [K04361; EC 2.7.10.1]
* Pdgfra (110331028): platelet-derived growth factor receptor alpha isoform X1 [K04363; EC 2.7.10.1]
* Grb2 (110331195): growth factor receptor-bound protein 2 isoform X1 [K04364]
* Raf1 (110314893): RAF proto-oncogene serine/threonine-protein kinase isoform X1 [K04366; EC 2.7.11.1]
* Map2k1 (110327244): dual specificity mitogen-activated protein kinase kinase 1 [K04368; EC 2.7.12.2]
* Map2k2 (110326321): dual specificity mitogen-activated protein kinase kinase 2 isoform X1 [K04369; EC 2.7.12.2]
* Mapk3 (110320020): mitogen-activated protein kinase 3 isoform X1 [K04371; EC 2.7.11.24]
* Mapk1 (110329343): mitogen-activated protein kinase 1 isoform X1 [K04371; EC 2.7.11.24]
* Akt2 (110317258): RAC-beta serine/threonine-protein kinase isoform X1 [K04456; EC 2.7.11.1]
* Akt3 (110322284): RAC-gamma serine/threonine-protein kinase [K04456; EC 2.7.11.1]
* Akt1 (110324386): RAC-alpha serine/threonine-protein kinase isoform X1 [K04456; EC 2.7.11.1]
* 110326378: transforming protein RhoA-like isoform X1 [K04513]
* Rhoa (110327907): transforming protein RhoA isoform X1 [K04513]
* 110326410: insulin-2 [K04526]
* 110333420: insulin-1 [K04526]
* Insr (110336317): insulin receptor isoform X1 [K04527; EC 2.7.10.1]
* Grm1 (110338039): metabotropic glutamate receptor 1 isoform X1 [K04603]
* Grm5 (110318463): metabotropic glutamate receptor 5 isoform X1 [K04604]
* Grm2 (110327893): metabotropic glutamate receptor 2 isoform X1 [K04605]
* Grm3 (110316261): metabotropic glutamate receptor 3 isoform X1 [K04606]
* Grm4 (110337902): metabotropic glutamate receptor 4 isoform X1 [K04607]
* Grm6 (110332056): metabotropic glutamate receptor 6 [K04608]
* Grm7 (110315966): metabotropic glutamate receptor 7 isoform X1 [K04609]
* Grm8 (110314875): metabotropic glutamate receptor 8 isoform X1 [K04610]
* 110317699: guanine nucleotide-binding protein G(s) subunit alpha isoforms XLas isoform X1 [K04632]
* 110317700: neuroendocrine secretory protein 55 [K04632]
* Gna13 (110331761): guanine nucleotide-binding protein subunit alpha-13 isoform X1 [K04639]
* Sphk2 (110323710): sphingosine kinase 2 [K04718; EC 2.7.1.91]
* Sphk1 (110332158): sphingosine kinase 1 isoform X1 [K04718; EC 2.7.1.91]
* Cxcr2 (110322649): C-X-C chemokine receptor type 2 [K05050]
* Pdgfrb (110333065): platelet-derived growth factor receptor beta isoform X1 [K05089; EC 2.7.10.1]
* Kit (110330230): mast/stem cell growth factor receptor Kit isoform X1 [K05091; EC 2.7.10.1]
* Avp (110319168): vasopressin-neurophysin 2-copeptin [K05242]
* Pdgfc (110319957): platelet-derived growth factor [K05450]
* Pdgfd (110327924): platelet-derived growth factor [K05450]
* Kitlg (110326225): kit ligand isoform X1 [K05461]
* Fyn (110326389): tyrosine-protein kinase Fyn [K05703; EC 2.7.10.2]
* Syk (110333852): tyrosine-protein kinase SYK isoform X1 [K05855; EC 2.7.10.2]
* Plcb4 (110317815): 1-phosphatidylinositol 4,5-bisphosphate phosphodiesterase beta-4 [K05858; EC 3.1.4.11]
* Plcb2 (110318415): 1-phosphatidylinositol 4,5-bisphosphate phosphodiesterase beta-2 isoform X1 [K05858; EC 3.1.4.11]
* Plcb1 (110319646): 1-phosphatidylinositol 4,5-bisphosphate phosphodiesterase beta-1 isoform X1 [K05858; EC 3.1.4.11]
* Plcb3 (110336671): 1-phosphatidylinositol 4,5-bisphosphate phosphodiesterase beta-3 isoform X1 [K05858; EC 3.1.4.11]
* Plcg2 (110337392): 1-phosphatidylinositol 4,5-bisphosphate phosphodiesterase gamma-2 [K05859; EC 3.1.4.11]
* Ptk2b (110325924): protein-tyrosine kinase 2-beta isoform X1 [K05871; EC 2.7.10.2]
* Shc1 (110320247): SHC-transforming protein 1 isoform X1 [K06279]
* Mtor (110323363): serine/threonine-protein kinase mTOR [K07203; EC 2.7.11.1]
* Tsc1 (110318637): hamartin isoform X1 [K07206]
* Tsc2 (110338315): tuberin isoform X1 [K07207]
* Rheb (110316300): GTP-binding protein Rheb [K07208]
* Ptpn11 (110339175): tyrosine-protein phosphatase non-receptor type 11 [K07293; EC 3.1.3.48]
* Kras (110316221): GTPase KRas isoform X1 [K07827]
* Nras (110320340): GTPase NRas [K07828]
* Rras (110329400): ras-related protein R-Ras [K07829]
* Rras2 (110321732): ras-related protein R-Ras2 [K07830]
* Mras (110327401): ras-related protein M-Ras [K07831]
* Rala (110333717): ras-related protein Ral-A [K07834]
* Ralb (110321584): ras-related protein Ral-B [K07835]
* 110320355: ADP-ribosylation factor 1 [K07937]
* Arf1 (110331308): ADP-ribosylation factor 1 [K07937]
* 110331324: ADP-ribosylation factor 2 [K07937]
* Arf6 (110324554): ADP-ribosylation factor 6 [K07941]
* Fcer1g (110322505): high affinity immunoglobulin epsilon receptor subunit gamma [K07983]
* Rapgef3 (110334708): rap guanine nucleotide exchange factor 3 isoform X1 [K08014]
* Adcy1 (110330584): adenylate cyclase type 1 [K08041; EC 4.6.1.1]
* Adcy2 (110328764): adenylate cyclase type 2 [K08042; EC 4.6.1.1]
* Adcy3 (110324646): adenylate cyclase type 3 [K08043; EC 4.6.1.1]
* Adcy4 (110325439): adenylate cyclase type 4 [K08044; EC 4.6.1.1]
* Adcy5 (110329393): adenylate cyclase type 5 [K08045; EC 4.6.1.1]
* Adcy6 (110334500): adenylate cyclase type 6 isoform X1 [K08046; EC 4.6.1.1]
* Adcy7 (110337453): adenylate cyclase type 7 [K08047; EC 4.6.1.1]
* Adcy8 (110334612): adenylate cyclase type 8 isoform X1 [K08048; EC 4.6.1.1]
* Adcy9 (110329624): adenylate cyclase type 9 isoform X1 [K08049; EC 4.6.1.1]
* Fcer1a (110322060): LOW QUALITY PROTEIN: high affinity immunoglobulin epsilon receptor subunit alpha [K08089]
* Ms4a2 (110331508): high affinity immunoglobulin epsilon receptor subunit beta isoform X1 [K08090]
* Gab2 (110322437): GRB2-associated-binding protein 2 isoform X1 [K08091]
* Lpar5 (110317128): lysophosphatidic acid receptor 5 [K08390]
* Ralgds (110317707): ral guanine nucleotide dissociation stimulator isoform X1 [K08732]
* Gab1 (110337474): GRB2-associated-binding protein 1 isoform X1 [K09593]
* Agt (110337308): angiotensinogen [K09821]
* Agpat2 (110319070): 1-acyl-sn-glycerol-3-phosphate acyltransferase beta isoform X1 [K13509; EC 2.3.1.51]
* Agpat1 (110335367): 1-acyl-sn-glycerol-3-phosphate acyltransferase alpha [K13509; EC 2.3.1.51]
* Agpat3 (110326416): 1-acyl-sn-glycerol-3-phosphate acyltransferase gamma [K13523; EC 2.3.1.51, 2.3.1.-]
* Agpat4 (110338206): 1-acyl-sn-glycerol-3-phosphate acyltransferase delta [K13523; EC 2.3.1.51, 2.3.1.-]
* Pla2g4b (110317835): cytosolic phospholipase A2 beta [K16342; EC 3.1.1.4]
* Pla2g4f (110318542): cytosolic phospholipase A2 zeta isoform X1 [K16342; EC 3.1.1.4]
* Pla2g4d (110318953): cytosolic phospholipase A2 delta [K16342; EC 3.1.1.4]
* Pla2g4e (110319432): cytosolic phospholipase A2 epsilon [K16342; EC 3.1.1.4]
* Pla2g4a (110321382): cytosolic phospholipase A2 isoform X1 [K16342; EC 3.1.1.4]
* Pla2g4c (110336949): cytosolic phospholipase A2 gamma [K16342; EC 3.1.1.4]
* Pdgfb (110334927): platelet-derived growth factor subunit [K17386]
* Shc2 (110326457): SHC-transforming protein 2 [K17447]
* Shc3 (110333751): SHC-transforming protein 3 isoform X1 [K17448]
* Shc4 (110318126): SHC-transforming protein 4 [K17449]
* Cyth2 (110317077): cytohesin-2 isoform X1 [K18441]
* Cyth1 (110331244): cytohesin-1 isoform X1 [K18441]
* Cyth4 (110334692): cytohesin-4 isoform X1 [K18441]
* Cyth3 (110339105): cytohesin-3 isoform X1 [K18441]
* Agpat5 (110336535): 1-acyl-sn-glycerol-3-phosphate acyltransferase epsilon [K19007; EC 2.3.1.51]
* Pik3cg (110324300): phosphatidylinositol 4,5-bisphosphate 3-kinase catalytic subunit gamma isoform [K21289; EC 2.7.1.153]
* Pik3r5 (110331970): phosphoinositide 3-kinase regulatory subunit 5 [K21290]
* Pik3r6 (110332042): phosphoinositide 3-kinase regulatory subunit 6 isoform X1 [K21290]
* Dnm2 (110327784): dynamin-2 isoform X1 [K23484; EC 3.6.5.5]

This pathway is Phospholipase D signaling pathway - Mus pahari (shrew mouse).
KEGG pathway mpah04072
Class: Environmental Information Processing > Signal transduction
